GMP biosynthesis in Actinoplanes xinjiangensis

Class: Purine metabolism. Proteins placed by automatic annotation (unreviewed entries).

Sub-pathway: GMP from XMP (L-Gln route)
Step 1 of 1: GMP synthase (glutamine-hydrolyzing) (EC 6.3.5.2). Genes: guaA (BC793_115231, A0A316FA21)
  XMP + L-glutamine + ATP + H2O = GMP + L-glutamate + AMP + diphosphate + 2 H(+) [RHEA:11680]
